Organism: Brassica rapa
Source: MapMan bin assignment (PLAZA 5.0)

Synthase (4):
BraA02t06868Z, BraA08t33913Z, BraA01t00780Z, BraA09t36878Z

MapMan bin: Amino acid metabolism > biosynthesis > aspartate family > aspartate-derived amino acids > threonine
Identifier: 4.1.2.2.7
Parent bin: Amino acid metabolism > biosynthesis > aspartate family > aspartate-derived amino acids
Child terms with annotated genes: Amino acid metabolism > biosynthesis > aspartate family > aspartate-derived amino acids > threonine > threonine synthase (4)
